MapMan bin: Protein modification > lipidation > glycophosphatidylinositol (GPI) anchor addition > GPI pre-assembly > GPI N-acetylglucosamine transferase complex
Species: Cardamine hirsuta
Database: MapMan bin assignment (PLAZA 5.0)
Identifier: 18.3.4.1.1
Parent bin: Protein modification > lipidation > glycophosphatidylinositol (GPI) anchor addition > GPI pre-assembly
Child terms with annotated genes: Protein modification > lipidation > glycophosphatidylinositol (GPI) anchor addition > GPI pre-assembly > GPI N-acetylglucosamine transferase complex > component PIG-A (1); Protein modification > lipidation > glycophosphatidylinositol (GPI) anchor addition > GPI pre-assembly > GPI N-acetylglucosamine transferase complex > component PIG-C (1); Protein modification > lipidation > glycophosphatidylinositol (GPI) anchor addition > GPI pre-assembly > GPI N-acetylglucosamine transferase complex > component PIG-H (1); Protein modification > lipidation > glycophosphatidylinositol (GPI) anchor addition > GPI pre-assembly > GPI N-acetylglucosamine transferase complex > component PIG-P (2); Protein modification > lipidation > glycophosphatidylinositol (GPI) anchor addition > GPI pre-assembly > GPI N-acetylglucosamine transferase complex > component PIG-Q (1); Protein modification > lipidation > glycophosphatidylinositol (GPI) anchor addition > GPI pre-assembly > GPI N-acetylglucosamine transferase complex > component PIG-Y (1)

Protein modification > lipidation > glycophosphatidylinositol (GPI) anchor addition > GPI pre-assembly > GPI N-acetylglucosamine transferase complex > component PIG-A (1):
CARHR150840

Protein modification > lipidation > glycophosphatidylinositol (GPI) anchor addition > GPI pre-assembly > GPI N-acetylglucosamine transferase complex > component PIG-C (1):
CARHR129140

Protein modification > lipidation > glycophosphatidylinositol (GPI) anchor addition > GPI pre-assembly > GPI N-acetylglucosamine transferase complex > component PIG-H (1):
CARHR243860

Protein modification > lipidation > glycophosphatidylinositol (GPI) anchor addition > GPI pre-assembly > GPI N-acetylglucosamine transferase complex > component PIG-P (2):
CARHR134310, CARHR051330

Protein modification > lipidation > glycophosphatidylinositol (GPI) anchor addition > GPI pre-assembly > GPI N-acetylglucosamine transferase complex > component PIG-Q (1):
- CARHR119890

Protein modification > lipidation > glycophosphatidylinositol (GPI) anchor addition > GPI pre-assembly > GPI N-acetylglucosamine transferase complex > component PIG-Y (1):
- CARHR200650
